Burkholderia cenocepacia 895
============================

Carbohydrate-active enzymes of this genome, by CAZy family (locus or protein name [GenBank protein]).
Taxonomy ID: 95486
Lineage: cellular organisms; Bacteria; Pseudomonadati; Pseudomonadota; Betaproteobacteria; Burkholderiales; Burkholderiaceae; Burkholderia; Burkholderia cepacia complex
Glycoside Hydrolases (GH) in 57 proteins; GlycosylTransferases (GT) in 75 proteins; Carbohydrate Esterases (CE) in 6 proteins; Carbohydrate-Binding Modules (CBM) in 12 proteins

GH2
  A3203_12900 [AMU13935.1]
GH3
  A3203_30695 [AMU17182.1]
  A3203_21235 [AMU15453.1]
  A3203_12990 [AMU17970.1]
GH8
  A3203_19035 [AMU15050.1]
GH13
  A3203_36950 [AMU18753.1]
  A3203_36975 [AMU19112.1]
GH15
  A3203_37170 [AMU19121.1]
  A3203_31310 [AMU17292.1]
GH18+CBM5+CBM5
  A3203_17250 [AMU14725.1]
GH19
  A3203_17775 [AMU14820.1]
GH20
  A3203_28635 [AMU16795.1]
GH23
  A3203_17820 [AMU14829.1]
  A3203_12275 [AMU17957.1]
  A3203_22245 [AMU15635.1]
  A3203_07235 [AMU12921.1]
  A3203_27540 [AMU16587.1]
GH23+CBM50+CBM50
  A3203_19905 [AMU15208.1]
GH28
  A3203_34100 [AMU18264.1]
  A3203_04790 [AMU12485.1]
GH31
  A3203_13185 [AMU13985.1]
GH32
  A3203_12590 [AMU13878.1]
GH36
  A3203_37295 [AMU18809.1]
GH37
  A3203_08875 (TreA) [AMU13214.1]
GH39
  A3203_11460 [AMU13671.1]
GH42
  A3203_04670 [AMU12461.1]
  A3203_38175 [AMU18965.1]
GH53
  A3203_38165 [AMU19144.1]
GH68
  A3203_12585 [AMU13877.1]
GH73
  A3203_27625 (FlgJ) [AMU16602.1]
GH77
  A3203_36955 [AMU18754.1]
GH78
  A3203_35475 [AMU18509.1]
GH87
  A3203_12920 [AMU13938.1]
GH92
  A3203_34410 [AMU18320.1]
  A3203_02745 [AMU12105.1]
  A3203_02740 [AMU12104.1]
GH102
  A3203_24360 [AMU18109.1]
GH103
  A3203_21650 [AMU15529.1]
GH108
  A3203_32830 [AMU17563.1]
GH114
  A3203_37300 [AMU18810.1]
GH176
  A3203_08350 [AMU13122.1]
GHnc
  A3203_26455 [AMU16392.1]
  A3203_08980 [AMU13234.1]
  A3203_20930 [AMU15396.1]
  A3203_19150 [AMU15069.1]
  A3203_39040 [AMU19227.1]
  A3203_03505 [AMU17811.1]
  A3203_39050 [AMU19307.1]
  A3203_15870 [AMU14468.1]
GHnc+GH13
  A3203_36980 [AMU18758.1]
GT1
  A3203_07485 [AMU12967.1]
  A3203_16660 [AMU14618.1]
  A3203_00835 [AMU11767.1]
GT2
  A3203_38315 [AMU18990.1]
  A3203_31400 [AMU17308.1]
  A3203_36760 [AMU18723.1]
  A3203_07495 [AMU12969.1]
  A3203_16040 [AMU14501.1]
  A3203_19350 [AMU15106.1]
  A3203_22520 [AMU15686.1]
  A3203_13985 [AMU14133.1]
  A3203_28965 [AMU16856.1]
  A3203_36725 [AMU18717.1]
  A3203_13485 [AMU14041.1]
  A3203_04990 [AMU12523.1]
  A3203_19010 [AMU18049.1]
  A3203_00325 [AMU11673.1]
GT2+GH26
  A3203_09015 [AMU13241.1]
GT4
  A3203_22610 [AMU18082.1]
  A3203_12950 [AMU13942.1]
  A3203_22605 [AMU15702.1]
  A3203_23170 [AMU15801.1]
  A3203_36780 [AMU19105.1]
  A3203_12940 [AMU17969.1]
  A3203_20575 [AMU15332.1]
  A3203_22580 [AMU15697.1]
  A3203_36745 [AMU18720.1]
  A3203_22575 [AMU18081.1]
  A3203_15915 [AMU14476.1]
  A3203_22525 [AMU15687.1]
  A3203_25785 [AMU16275.1]
  A3203_22585 [AMU15698.1]
  A3203_31370 [AMU18192.1]
  A3203_31390 [AMU17306.1]
  A3203_22590 [AMU15699.1]
  A3203_23160 [AMU15799.1]
  A3203_22600 [AMU15701.1]
  A3203_12010 [AMU13773.1]
  A3203_31760 [AMU17369.1]
  A3203_04120 [AMU12356.1]
  A3203_00305 [AMU11669.1]
  A3203_00310 [AMU11670.1]
  A3203_03485 [AMU12244.1]
GT4+GT4
  A3203_14210 [AMU14173.1]
GT9
  A3203_36740 [AMU19104.1]
  A3203_22050 [AMU18077.1]
  A3203_29565 [AMU16969.1]
  A3203_22505 [AMU15683.1]
  A3203_31380 [AMU17305.1]
  A3203_36715 [AMU19103.1]
  A3203_31395 [AMU17307.1]
GT19
  A3203_33460 [AMU17676.1]
GT20
  A3203_11500 [AMU13679.1]
  A3203_20585 [AMU15334.1]
  A3203_30800 [AMU17200.1]
GT21
  A3203_20525 [AMU15322.1]
GT25
  A3203_11665 [AMU13708.1]
GT28
  A3203_24235 [AMU15997.1]
GT30
  A3203_22495 [AMU15681.1]
GT32+GT32
  A3203_23130 [AMU15794.1]
GT41
  A3203_25845 [AMU16287.1]
GT51
  A3203_06845 [AMU12855.1]
  A3203_10665 [AMU13536.1]
  A3203_25065 [AMU16147.1]
  A3203_23975 [AMU15947.1]
  A3203_15575 [AMU14415.1]
  A3203_05505 [AMU12618.1]
  A3203_11925 [AMU13757.1]
GT83
  A3203_16055 [AMU14504.1]
GT107+GT107
  A3203_23175 (fragment) [AMU18093.1]
GT119
  A3203_24240 [AMU15998.1]
  A3203_27155 [AMU16513.1]
GT121
  A3203_31385 [AMU18193.1]
GTnc
  A3203_03445 [AMU12237.1]
  A3203_00320 [AMU11672.1]
CE4
  A3203_33685 [AMU17715.1]
  A3203_28920 [AMU16848.1]
CE4+GH153
  A3203_13480 [AMU17976.1]
CE9
  A3203_28615 [AMU16791.1]
CE11
  A3203_23090 [AMU15790.1]
  A3203_24200 [AMU15990.1]
CBM32
  A3203_07535 [AMU12977.1]
CBM48+GH13
  A3203_36970 [AMU18757.1]
  A3203_36965 [AMU18756.1]
  A3203_36960 [AMU18755.1]
CBM50
  A3203_19760 [AMU15181.1]
  A3203_10140 [AMU13441.1]
  A3203_15940 [AMU14481.1]
  A3203_14525 [AMU14231.1]
  A3203_16240 [AMU14540.1]
CBM66+GH5
  A3203_00800 [AMU11760.1]